Alanine, aspartate and glutamate metabolism in Candidatus Kinetoplastidibacterium galati TCC219
Subsystem of KBase model GCF_000340905.1, a genome-scale metabolic model of Candidatus Kinetoplastidibacterium galati TCC219. It holds 9 reactions and 3 genes.
The model file names no subsystems; reactions are grouped by the subsystem or pathway that their identifiers have in BiGG, VMH, KEGG or MetaCyc, so a group may be only a fragment of its pathway.

reaction | equation | compartment | EC | gene rule | PMID
L-Aspartate:2-oxoglutarate aminotransferase | 2-Oxoglutarate + L-Aspartate <=> L-Glutamate + Oxaloacetate | cytosol | 2.6.1.1 | ST1E_RS01290 | -
L-glutamine:D-fructose-6-phosphate isomerase (deaminating) | L-Glutamine + D-fructose-6-phosphate <=> L-Glutamate + D-Glucosamine phosphate | cytosol | 2.6.1.16 | ST1E_RS00195 | -
L-Glutamate:ammonia ligase (ADP-forming) | ATP + NH3 + L-Glutamate => ADP + Phosphate + L-Glutamine + H+ | cytosol | 6.3.1.2 | - | -
L-Glutamine amidohydrolase | H2O + L-Glutamine => NH3 + L-Glutamate | cytosol | 3.5.1.2, 3.5.1.38, 6.3.5.4 | ST1E_RS01580 | -
(S)-1-pyrroline-5-carboxylate:NAD+ oxidoreductase | NADH + L-Glutamate + H+ => 2 H2O + NAD + 1-Pyrroline-5-carboxylate | cytosol | 1.5.1.12 | - | -
L-Alanine:NAD+ oxidoreductase (deaminating) | NADH + NH3 + Pyruvate + H+ => H2O + NAD + L-Alanine | cytosol | 1.4.1.1 | - | -
L-Aspartate:ammonia ligase (AMP-forming) | ATP + NH3 + L-Aspartate => PPi + AMP + 2 H+ + L-Asparagine | cytosol | 6.3.1.1, 6.3.5.4 | - | -
L-Glutamate:NADP+ oxidoreductase (deaminating) | NADPH + NH3 + 2-Oxoglutarate + H+ => H2O + NADP + L-Glutamate | cytosol | 1.4.1.3, 1.4.1.4 | - | -
L-Aspartate ammonia-lyase | L-Aspartate => NH3 + Fumarate | cytosol | 3.5.1.38, 4.3.1.1 | - | -